Organism: Staphylothermus hellenicus DSM 12710, genome GCF_000092465.1 (Crenarchaeota); 1 of 14 orthologous groups of one pathway present.

- ArlJ, Archaellum membrane component ArlJ/FlaJ (COG1955): SHELL_RS04745 (WP_013143281.1, 591 aa), SHELL_RS07255 (WP_013143763.1, 450 aa)
Not found in this genome: ArlA (COG1681), ArlH (COG2874), ArlD (COG3351), ArlC (COG3352), ArlF (COG3353), ArlG (COG3354), AbfR1 (COG3355), ArnR (COG4742), ArlK (COG6082), ArlX (COG6090), CheF (COG2469), EarA (COG3373), TbsP (COG6084)

Pathway or system: Archaella.
